Regulon: Lus10037738.g targets
Species: Linum usitatissimum
Database: PlantRegMap
Method: promoter motif matches that lie in conserved elements or pass the FunTFBS conservation filter

Targets with a functional binding site (FunTFBS) (2):
Lus10009360.g, Lus10028255.g
